Hydrogen sulfide biosynthesis in Mikania micrantha

Class: Sulfur metabolism. Proteins placed by automatic annotation (unreviewed entries).

Sub-pathway: sulfite from sulfate
Step 2 of 3: adenylyl-sulfate kinase (EC 2.7.1.25). Genes: E3N88_30095 (A0A5N6MLE3), E3N88_24494 (A0A5N6N3G2), E3N88_12410 (A0A5N6P5F3), E3N88_12424 (A0A5N6P5H0), E3N88_02459 (A0A5N6Q6K7)
  adenosine 5'-phosphosulfate + ATP = 3'-phosphoadenylyl sulfate + ADP + H(+) [RHEA:24152]
